# Bdellovibrio bacteriovorus BIS2

Carbohydrate-active enzymes of this genome, by CAZy family (locus or protein name [GenBank protein]).
Taxonomy ID: 959
Lineage: cellular organisms; Bacteria; Pseudomonadati; Bdellovibrionota; Bdellovibrionia; Bdellovibrionales; Pseudobdellovibrionaceae; Bdellovibrio
Glycoside Hydrolases (GH) in 16 proteins; GlycosylTransferases (GT) in 25 proteins; Polysaccharide Lyases (PL) in 1 proteins; Carbohydrate Esterases (CE) in 3 proteins; Carbohydrate-Binding Modules (CBM) in 4 proteins

GH3 (2): BBIS2_01280 (NagZ) [BFP30075.1]; BBIS2_36270 [BFP33574.1]
GH13 (2): BBIS2_21280 [BFP32075.1]; BBIS2_11100 [BFP31057.1]
GH23 (8): BBIS2_25380 [BFP32485.1]; BBIS2_33420 [BFP33289.1]; BBIS2_11640 [BFP31111.1]; BBIS2_32000 (MltF) [BFP33147.1]; BBIS2_04810 [BFP30428.1]; BBIS2_10260 [BFP30973.1]; BBIS2_23050 [BFP32252.1]; BBIS2_30390 [BFP32986.1]
GH23+CBM50+CBM50+CBM50 (1): BBIS2_10270 [BFP30974.1]
GH113 (1): BBIS2_24660 [BFP32413.1]
GH171 (1): BBIS2_01330 [BFP30080.1]
GT2 (4): BBIS2_14160 [BFP31363.1]; BBIS2_21200 [BFP32067.1]; BBIS2_15800 [BFP31527.1]; BBIS2_15270 [BFP31474.1]
GT4 (4): BBIS2_17320 [BFP31679.1]; BBIS2_06480 [BFP30595.1]; BBIS2_15390 [BFP31486.1]; BBIS2_15400 [BFP31487.1]
GT9 (4): BBIS2_13630 [BFP31310.1]; BBIS2_05570 [BFP30504.1]; BBIS2_22240 [BFP32171.1]; BBIS2_05560 [BFP30503.1]
GT17 (1): BBIS2_15180 [BFP31465.1]
GT19 (1): BBIS2_13570 (LpxB) [BFP31304.1]
GT28 (1): BBIS2_30010 (MurG) [BFP32948.1]
GT30 (1): BBIS2_22250 [BFP32172.1]
GT51 (5): BBIS2_02700 (PbpC) [BFP30217.1]; BBIS2_01410 [BFP30088.1]; BBIS2_01230 (MtgA) [BFP30070.1]; BBIS2_26720 (MtgA) [BFP32619.1]; BBIS2_31340 [BFP33081.1]
GT119 (2): BBIS2_30020 (FtsW) [BFP32949.1]; BBIS2_23040 (RodA) [BFP32251.1]
GT121 (1): BBIS2_15200 [BFP31467.1]
GTnc (1): BBIS2_10240 [BFP30971.1]
PLnc (1): BBIS2_24870 [BFP32434.1]
CE4 (2): BBIS2_30680 [BFP33015.1]; BBIS2_04280 [BFP30375.1]
CE11 (1): BBIS2_23240 (LpxC) [BFP32271.1]
CBM48+GH13 (1): BBIS2_11140 (PulA) [BFP31061.1]
CBM50 (1): BBIS2_23140 [BFP32261.1]
CBM92 (1): BBIS2_27200 [BFP32667.1]